L-valine biosynthesis in Silvibacterium dinghuense

Class: Amino-acid biosynthesis. Proteins placed by automatic annotation (unreviewed entries).

Sub-pathway: L-valine from pyruvate
Step 1 of 4: acetolactate synthase (EC 2.2.1.6). Genes: ilvB (ESZ00_15305, A0A4Q1SBD1), ilvN (ESZ00_15310, A0A4Q1SBP6)
  2 pyruvate + H(+) = (2S)-2-acetolactate + CO2 [RHEA:25249]
Step 2 of 4: ketol-acid reductoisomerase (NADP(+)) (EC 1.1.1.86); ketol-acid reductoisomerase [NAD(P)(+)] (EC 1.1.1.383). Genes: ilvC (ESZ00_15315, A0A4Q1SCA4)
  (2R)-2,3-dihydroxy-3-methylbutanoate + NADP(+) = (2S)-2-acetolactate + NADPH + H(+) [RHEA:22068]
  (2R,3R)-2,3-dihydroxy-3-methylpentanoate + NADP(+) = (S)-2-ethyl-2-hydroxy-3-oxobutanoate + NADPH + H(+) [RHEA:13493]
Step 3 of 4: dihydroxy-acid dehydratase (EC 4.2.1.9). Genes: ilvD (ESZ00_08865, A0A4Q1SKF3)
  (2R)-2,3-dihydroxy-3-methylbutanoate = 3-methyl-2-oxobutanoate + H2O [RHEA:24809]
  (2R,3R)-2,3-dihydroxy-3-methylpentanoate = (S)-3-methyl-2-oxopentanoate + H2O [RHEA:27694]
Step 4 of 4: branched-chain-amino-acid transaminase (EC 2.6.1.42). Genes: ilvE (ESZ00_17465, A0A4Q1S9W0)
  L-isoleucine + 2-oxoglutarate = (S)-3-methyl-2-oxopentanoate + L-glutamate [RHEA:24801]
  L-valine + 2-oxoglutarate = 3-methyl-2-oxobutanoate + L-glutamate [RHEA:24813]
  L-leucine + 2-oxoglutarate = 4-methyl-2-oxopentanoate + L-glutamate [RHEA:18321]
